Organism: Xenorhabdus eapokensis. Proteins placed by automatic annotation (unreviewed entries).

Sub-pathway: GMP from XMP (L-Gln route)
Step 1 of 1: GMP synthase (glutamine-hydrolyzing) (EC 6.3.5.2). Genes: guaA (Xedl_02335, A0A1Q5TQG0)
  XMP + L-glutamine + ATP + H2O = GMP + L-glutamate + AMP + diphosphate + 2 H(+) [RHEA:11680]

Pathway: GMP biosynthesis (purine metabolism) in Xenorhabdus eapokensis.
